# Rothia mucilaginosa FDAARGOS_369

Carbohydrate-active enzymes of this genome, by CAZy family (locus or protein name [GenBank protein]).
Taxonomy ID: 43675
Lineage: cellular organisms; Bacteria; Bacillati; Actinomycetota; Actinomycetes; Micrococcales; Micrococcaceae; Rothia
Glycoside Hydrolases (GH) in 11 proteins; GlycosylTransferases (GT) in 29 proteins; Carbohydrate Esterases (CE) in 1 proteins; Carbohydrate-Binding Modules (CBM) in 2 proteins

GH1 (1): CO690_00265 [ATF63922.1]
GH13 (3): CO690_07850 [ATF63599.1]; CO690_04560 [ATF62988.1]; CO690_07845 [ATF63598.1]
GH23 (2): CO690_04925 [ATF63054.1]; CO690_00170 [ATF62165.1]
GH25 (1): CO690_09245 [ATF63846.1]
GH32 (1): CO690_07390 [ATF63507.1]
GH76 (1): CO690_04300 [ATF62942.1]
GH135 (1): CO690_00860 [ATF62300.1]
GHnc+CBM50 (1): CO690_03270 [ATF62748.1]
GT1 (3): CO690_05290 [ATF63122.1]; CO690_03430 (fragment) [ATF62780.1]; CO690_03425 (fragment) [ATF62779.1]
GT2 (9): CO690_05660 [ATF63188.1]; CO690_05640 [ATF63185.1]; CO690_05655 [ATF63187.1]; CO690_03500 [ATF62793.1]; CO690_08585 [ATF63732.1]; CO690_05630 [ATF63183.1]; CO690_03540 [ATF62801.1]; CO690_01055 [ATF62337.1]; CO690_03405 [ATF62775.1]
GT2+GT2 (1): CO690_02280 [ATF62567.1]
GT4 (7): CO690_05685 [ATF63192.1]; CO690_01425 [ATF62408.1]; CO690_07770 [ATF63583.1]; CO690_03505 [ATF62794.1]; CO690_03515 [ATF62796.1]; CO690_03165 [ATF62729.1]; CO690_03495 [ATF62792.1]
GT25 (2): CO690_03585 [ATF62809.1]; CO690_03590 [ATF62810.1]
GT28 (1): CO690_02480 (MurG) [ATF62601.1]
GT39 (1): CO690_03605 [ATF62813.1]
GT51 (1): CO690_06885 [ATF63414.1]
GT87 (2): CO690_04910 [ATF63943.1]; CO690_04915 [ATF63052.1]
GT119 (2): CO690_02485 [ATF62602.1]; CO690_05215 [ATF63109.1]
CE14 (1): CO690_03695 (McA) [ATF62830.1]
CBM50 (1): CO690_08535 [ATF63722.1]